Metabolic network maranas_iVS941_09292015 of Methanosarcina acetivorans (strain ATCC 35395 / DSM 2834 / JCM 12185 / C2A): one group of reactions.

- DTDP-4-dehydrorhamnose 3,5-epimerase (TDPDRE): dTDP-4-dehydro-6-deoxy-alpha-D-glucose => dTDP-4-dehydro-beta-L-rhamnose [cytoplasm]. Genes: MA1909 or MA3780
- UDPglucose 4-epimerase (UDPG4E): UDP-alpha-D-galactose <=> UDP-alpha-D-glucose [cytoplasm]. Genes: MA1185 or MA4464 or MA4460

Group: Isomerases: racemases and epimerases (EC 5.1)
